Biosynthesis of unsaturated fatty acids - Polyodon spathula (Mississippi paddlefish)
KEGG pathway pspa01040
Organism: Polyodon spathula (Mississippi paddlefish) (Eukaryotes > Animals > Fishes > other Actinopterygii)
Genes are placed on KEGG's reference pathway by orthology. The organism may not use every step.
Class: Metabolism > Lipid metabolism

beta-Oxidation, peroxisome, VLCFA (module M00861, complete in this genome)
1) (6Z,9Z,12Z,15Z,18Z,21Z)-Tetracosahexaenoyl-CoA => (2E,6Z,9Z,12Z,15Z,18Z,21Z)-Tetracosaheptaenoyl-CoA. (6Z,9Z,12Z,15Z,18Z,21Z)-Tetracosahexaenoyl-CoA + Oxygen <=> (2E,6Z,9Z,12Z,15Z,18Z,21Z)-Tetracosaheptaenoyl-CoA + Hydrogen peroxide (R07934, EC 1.3.3.6). Catalysed by acyl-CoA oxidase: acox1 (121295331), 121324953.
2) (2E,6Z,9Z,12Z,15Z,18Z,21Z)-Tetracosaheptaenoyl-CoA => (3R,6Z,9Z,12Z,15Z,18Z,21Z)-3-Hydroxytetracosahexaenoyl-CoA. (3R,6Z,9Z,12Z,15Z,18Z,21Z)-3-Hydroxytetracosahexaenoyl-CoA <=> (2E,6Z,9Z,12Z,15Z,18Z,21Z)-Tetracosaheptaenoyl-CoA + H2O (R07935, EC 4.2.1.119). Catalysed by (3R)-3-hydroxyacyl-CoA dehydrogenase / 3a,7a,12a-trihydroxy-5b-cholest-24-enoyl-CoA hydratase / enoyl-CoA hydratase 2: hsd17b4 (121302596), 121316706.
3) (3R,6Z,9Z,12Z,15Z,18Z,21Z)-3-Hydroxytetracosahexaenoyl-CoA => (6Z,9Z,12Z,15Z,18Z,21Z)-3-Oxotetracosahexaenoyl-CoA. (3R,6Z,9Z,12Z,15Z,18Z,21Z)-3-Hydroxytetracosahexaenoyl-CoA + NAD+ <=> (6Z,9Z,12Z,15Z,18Z,21Z)-3-Oxotetracosahexaenoyl-CoA + NADH + H+ (R07936, EC 1.1.1.-). Catalysed by (3R)-3-hydroxyacyl-CoA dehydrogenase / 3a,7a,12a-trihydroxy-5b-cholest-24-enoyl-CoA hydratase / enoyl-CoA hydratase 2: hsd17b4, 121316706.
4) (6Z,9Z,12Z,15Z,18Z,21Z)-3-Oxotetracosahexaenoyl-CoA => (4Z,7Z,10Z,13Z,16Z,19Z)-Docosahexaenoyl-CoA. (4Z,7Z,10Z,13Z,16Z,19Z)-Docosahexaenoyl-CoA + Acetyl-CoA <=> CoA + (6Z,9Z,12Z,15Z,18Z,21Z)-3-Oxotetracosahexaenoyl-CoA (R07937, EC 2.3.1.16, 2.3.1.176). Catalysed by acetyl-CoA acyltransferase 1: acaa1 (121314030); sterol carrier protein 2: 121326953, 121331087.
5) New starting compound: (6Z,9Z,12Z,15Z,18Z)-Tetracosapentaenoyl-CoA => (2E,6Z,9Z,12Z,15Z,18Z)-Tetracosahexaenoyl-CoA. (6Z,9Z,12Z,15Z,18Z)-Tetracosapentaenoyl-CoA + Oxygen <=> (2E,6Z,9Z,12Z,15Z,18Z)-Tetracosahexaenoyl-CoA + Hydrogen peroxide (R07950, EC 1.3.3.6). Catalysed by acyl-CoA oxidase: acox1, 121324953.
6) (2E,6Z,9Z,12Z,15Z,18Z)-Tetracosahexaenoyl-CoA => (3R,6Z,9Z,12Z,15Z,18Z)-3-Hydroxytetracosapentaenoyl-CoA. (3R,6Z,9Z,12Z,15Z,18Z)-3-Hydroxytetracosapentaenoyl-CoA <=> (2E,6Z,9Z,12Z,15Z,18Z)-Tetracosahexaenoyl-CoA + H2O (R07951, EC 4.2.1.119). Catalysed by (3R)-3-hydroxyacyl-CoA dehydrogenase / 3a,7a,12a-trihydroxy-5b-cholest-24-enoyl-CoA hydratase / enoyl-CoA hydratase 2: hsd17b4, 121316706.
7) (3R,6Z,9Z,12Z,15Z,18Z)-3-Hydroxytetracosapentaenoyl-CoA => (6Z,9Z,12Z,15Z,18Z)-3-Oxotetracosapentaenoyl-CoA. (3R,6Z,9Z,12Z,15Z,18Z)-3-Hydroxytetracosapentaenoyl-CoA + NAD+ <=> (6Z,9Z,12Z,15Z,18Z)-3-Oxotetracosapentaenoyl-CoA + NADH + H+ (R07952, EC 1.1.1.-). Catalysed by (3R)-3-hydroxyacyl-CoA dehydrogenase / 3a,7a,12a-trihydroxy-5b-cholest-24-enoyl-CoA hydratase / enoyl-CoA hydratase 2: hsd17b4, 121316706.
8) (6Z,9Z,12Z,15Z,18Z)-3-Oxotetracosapentaenoyl-CoA => (4Z,7Z,10Z,13Z,16Z)-Docosapentaenoyl-CoA. (4Z,7Z,10Z,13Z,16Z)-Docosapentaenoyl-CoA + Acetyl-CoA <=> CoA + (6Z,9Z,12Z,15Z,18Z)-3-Oxotetracosapentaenoyl-CoA (R07953, EC 2.3.1.16, 2.3.1.176). Catalysed by acetyl-CoA acyltransferase 1: acaa1; sterol carrier protein 2: 121326953, 121331087.

Further reactions
  (4Z,7Z,10Z,13Z,16Z,19Z)-Docosahexaenoyl-CoA => (4Z,7Z,10Z,13Z,16Z,19Z)-Docosahexaenoic acid. (4Z,7Z,10Z,13Z,16Z,19Z)-Docosahexaenoyl-CoA + H2O <=> CoA + (4Z,7Z,10Z,13Z,16Z,19Z)-Docosahexaenoic acid (R08180, EC 3.1.2.2). Catalysed by acyl-coenzyme A thioesterase 1/2/4: 121318351, 121318979, 121323905, 121324829, 121324962.
  Palmitoyl-CoA => Hexadecanoic acid. Palmitoyl-CoA + H2O <=> CoA + Hexadecanoic acid (R01274, EC 3.1.2.2). Catalysed by acyl-coenzyme A thioesterase 1/2/4: 121318351, 121318979, 121323905, 121324829, 121324962; acyl-coenzyme A thioesterase 7: 121328676, 121328945.
  Palmitoyl-CoA => 3-Oxostearoyl-CoA + CO2 + CoA. Malonyl-CoA + Palmitoyl-CoA <=> 3-Oxostearoyl-CoA + CoA + CO2 (R07758, EC 2.3.1.199). Catalysed by elongation of very long chain fatty acids protein 6: 121295617, 121321918, 121322460, 121325713.
  3-Oxostearoyl-CoA + NADPH + H+ => NADP+ + 3-Hydroxyoctadecanoyl-CoA. 3-Oxostearoyl-CoA + NADPH + H+ <=> 3-Hydroxyoctadecanoyl-CoA + NADP+ (R07759, EC 1.1.1.330). Catalysed by 17beta-estradiol 17-dehydrogenase / very-long-chain 3-oxoacyl-CoA reductase: 121294460, hsd20b2 (121305577), 121329764.
  3-Hydroxyoctadecanoyl-CoA => (2E)-Octadecenoyl-CoA. 3-Hydroxyoctadecanoyl-CoA <=> (2E)-Octadecenoyl-CoA + H2O (R07760, EC 4.2.1.134). Catalysed by very-long-chain (3R)-3-hydroxyacyl-CoA dehydratase: 121294953, hacd4 (121296264), 121298566, 121312696, 121314150, 121321485, 121322601.
  NADPH + H+ + (2E)-Octadecenoyl-CoA => Stearoyl-CoA. (2E)-Octadecenoyl-CoA + NADPH + H+ <=> Stearoyl-CoA + NADP+ (R07761, EC 1.3.1.93). Catalysed by very-long-chain enoyl-CoA reductase: tecrb (121304508), 121326563, 121330590.
  Stearoyl-CoA => Oleoyl-CoA. Stearoyl-CoA + 2 Ferrocytochrome b5 + Oxygen + 2 H+ <=> Oleoyl-CoA + 2 Ferricytochrome b5 + 2 H2O (R02222, EC 1.14.19.1). Catalysed by stearoyl-CoA desaturase (Delta-9 desaturase): 121301240, 121316453, 121321840, 121325552.
  Oleoyl-CoA => (9Z)-Octadecenoic acid. Oleoyl-CoA + H2O <=> CoA + (9Z)-Octadecenoic acid (R08176, EC 3.1.2.2). Catalysed by acyl-coenzyme A thioesterase 1/2/4: 121318351, 121318979, 121323905, 121324829, 121324962; acyl-coenzyme A thioesterase 7: 121328676, 121328945.
  Linoleoyl-CoA => gamma-Linolenoyl-CoA. Linoleoyl-CoA + 2 Ferrocytochrome b5 + Oxygen + 2 H+ <=> gamma-Linolenoyl-CoA + 2 Ferricytochrome b5 + 2 H2O (R03814, EC 1.14.19.3). Catalysed by acyl-CoA 6-desaturase (Delta-6 desaturase): 121330343.
  gamma-Linolenoyl-CoA => (6Z,9Z,12Z)-Octadecatrienoic acid. gamma-Linolenoyl-CoA + H2O <=> CoA + (6Z,9Z,12Z)-Octadecatrienoic acid (R08181, EC 3.1.2.2). Catalysed by acyl-coenzyme A thioesterase 1/2/4: 121318351, 121318979, 121323905, 121324829, 121324962; acyl-coenzyme A thioesterase 7: 121328676, 121328945.
  Linoleoyl-CoA => Linoleate. Linoleoyl-CoA + H2O <=> CoA + Linoleate (R08177, EC 3.1.2.2). Catalysed by acyl-coenzyme A thioesterase 1/2/4: 121318351, 121318979, 121323905, 121324829, 121324962; acyl-coenzyme A thioesterase 7: 121328676, 121328945.
  (9Z,12Z,15Z)-Octadecatrienoyl-CoA => (6Z,9Z,12Z,15Z)-Octadecatetraenoyl-CoA. (9Z,12Z,15Z)-Octadecatrienoyl-CoA + 2 Ferrocytochrome b5 + Oxygen + 2 H+ <=> (6Z,9Z,12Z,15Z)-Octadecatetraenoyl-CoA + 2 Ferricytochrome b5 + 2 H2O (R07933, EC 1.14.19.3). Catalysed by acyl-CoA 6-desaturase (Delta-6 desaturase): 121330343.
  (9Z,12Z,15Z)-Octadecatrienoyl-CoA => (9Z,12Z,15Z)-Octadecatrienoic acid. (9Z,12Z,15Z)-Octadecatrienoyl-CoA + H2O <=> CoA + (9Z,12Z,15Z)-Octadecatrienoic acid (R08178, EC 3.1.2.2). Catalysed by acyl-coenzyme A thioesterase 1/2/4: 121318351, 121318979, 121323905, 121324829, 121324962; acyl-coenzyme A thioesterase 7: 121328676, 121328945.
  Oleoyl-CoA => (6Z,9Z)-Octadecadienoyl-CoA. Oleoyl-CoA + 2 Ferrocytochrome b5 + Oxygen + 2 H+ <=> (6Z,9Z)-Octadecadienoyl-CoA + 2 Ferricytochrome b5 + 2 H2O (R12167, EC 1.14.19.3). Catalysed by acyl-CoA 6-desaturase (Delta-6 desaturase): 121330343.
  Stearoyl-CoA => Octadecanoic acid. Stearoyl-CoA + H2O <=> CoA + Octadecanoic acid (R08174, EC 3.1.2.2). Catalysed by acyl-coenzyme A thioesterase 1/2/4: 121318351, 121318979, 121323905, 121324829, 121324962; acyl-coenzyme A thioesterase 7: 121328676, 121328945.
  Eicosanoyl-CoA => Icosanoic acid. Eicosanoyl-CoA + H2O <=> CoA + Icosanoic acid (R08175, EC 3.1.2.2). Catalysed by acyl-coenzyme A thioesterase 1/2/4: 121318351, 121318979, 121323905, 121324829, 121324962.
  (9Z,12Z,15Z,18Z,21Z)-Tetracosapentaenoyl-CoA => (6Z,9Z,12Z,15Z,18Z,21Z)-Tetracosahexaenoyl-CoA. (9Z,12Z,15Z,18Z,21Z)-Tetracosapentaenoyl-CoA + 2 Ferrocytochrome b5 + Oxygen + 2 H+ <=> (6Z,9Z,12Z,15Z,18Z,21Z)-Tetracosahexaenoyl-CoA + 2 Ferricytochrome b5 + 2 H2O (R11110, EC 1.14.19.3). Catalysed by acyl-CoA 6-desaturase (Delta-6 desaturase): 121330343.
  (9Z,12Z,15Z,18Z)-Tetracosatetraenoyl-CoA => (6Z,9Z,12Z,15Z,18Z)-Tetracosapentaenoyl-CoA. (9Z,12Z,15Z,18Z)-Tetracosatetraenoyl-CoA + 2 Ferrocytochrome b5 + Oxygen + 2 H+ <=> (6Z,9Z,12Z,15Z,18Z)-Tetracosapentaenoyl-CoA + 2 Ferricytochrome b5 + 2 H2O (R11111, EC 1.14.19.3). Catalysed by acyl-CoA 6-desaturase (Delta-6 desaturase): 121330343.
  Icosenoyl-CoA => (8Z,11Z)-Icosadienoyl-CoA. Icosenoyl-CoA + 2 Ferrocytochrome b5 + Oxygen + 2 H+ <=> (8Z,11Z)-Icosadienoyl-CoA + 2 Ferricytochrome b5 + 2 H2O (R12168, EC 1.14.19.3). Catalysed by acyl-CoA 6-desaturase (Delta-6 desaturase): 121330343.
  (8Z,11Z)-Icosadienoyl-CoA => (5Z,8Z,11Z)-Icosatrienoyl-CoA. (8Z,11Z)-Icosadienoyl-CoA + 2 Ferrocytochrome b5 + Oxygen + 2 H+ <=> (5Z,8Z,11Z)-Icosatrienoyl-CoA + 2 Ferricytochrome b5 + 2 H2O (R12169, EC 1.14.19.44). Catalysed by acyl-CoA (8-3)-desaturase (Delta-5 desaturase): 121330344.
  (11Z,14Z,17Z)-Icosatrienoyl-CoA => (8Z,11Z,14Z,17Z)-Icosatetraenoyl-CoA. (11Z,14Z,17Z)-Icosatrienoyl-CoA + 2 Ferrocytochrome b5 + Oxygen + 2 H+ <=> (8Z,11Z,14Z,17Z)-Icosatetraenoyl-CoA + 2 Ferricytochrome b5 + 2 H2O (R12170, EC 1.14.19.3). Catalysed by acyl-CoA 6-desaturase (Delta-6 desaturase): 121330343.
  (8Z,11Z,14Z,17Z)-Icosatetraenoyl-CoA => (5Z,8Z,11Z,14Z,17Z)-Icosapentaenoyl-CoA. (8Z,11Z,14Z,17Z)-Icosatetraenoyl-CoA + 2 Ferrocytochrome b5 + Oxygen + 2 H+ <=> (5Z,8Z,11Z,14Z,17Z)-Icosapentaenoyl-CoA + 2 Ferricytochrome b5 + 2 H2O (R11060, EC 1.14.19.44). Catalysed by acyl-CoA (8-3)-desaturase (Delta-5 desaturase): 121330344.
  (5Z,8Z,11Z,14Z,17Z)-Icosapentaenoyl-CoA => (5Z,8Z,11Z,14Z,17Z)-Icosapentaenoic acid. (5Z,8Z,11Z,14Z,17Z)-Icosapentaenoyl-CoA + H2O <=> CoA + (5Z,8Z,11Z,14Z,17Z)-Icosapentaenoic acid (R08179, EC 3.1.2.2). Catalysed by acyl-coenzyme A thioesterase 1/2/4: 121318351, 121318979, 121323905, 121324829, 121324962.
  (11Z,14Z)-Icosadienoyl-CoA => 8,11,14-Eicosatrienoyl-CoA. (11Z,14Z)-Icosadienoyl-CoA + 2 Ferrocytochrome b5 + Oxygen + 2 H+ <=> 8,11,14-Eicosatrienoyl-CoA + 2 Ferricytochrome b5 + 2 H2O (R12171, EC 1.14.19.3). Catalysed by acyl-CoA 6-desaturase (Delta-6 desaturase): 121330343.
  8,11,14-Eicosatrienoyl-CoA => Dihomo-gamma-linolenate. 8,11,14-Eicosatrienoyl-CoA + H2O <=> CoA + Dihomo-gamma-linolenate (R08182, EC 3.1.2.2). Catalysed by acyl-coenzyme A thioesterase 1/2/4: 121318351, 121318979, 121323905, 121324829, 121324962.
  8,11,14-Eicosatrienoyl-CoA => Arachidonyl-CoA. 8,11,14-Eicosatrienoyl-CoA + 2 Ferrocytochrome b5 + Oxygen + 2 H+ <=> Arachidonyl-CoA + 2 Ferricytochrome b5 + 2 H2O (R11059, EC 1.14.19.44). Catalysed by acyl-CoA (8-3)-desaturase (Delta-5 desaturase): 121330344.
  Arachidonyl-CoA => Arachidonate. Arachidonyl-CoA + H2O <=> CoA + Arachidonate (R08183, EC 3.1.2.2). Catalysed by acyl-coenzyme A thioesterase 1/2/4: 121318351, 121318979, 121323905, 121324829, 121324962.
  Palmitoyl-CoA => Sapienoyl-CoA. Palmitoyl-CoA + 2 Ferrocytochrome b5 + Oxygen + 2 H+ <=> Sapienoyl-CoA + 2 Ferricytochrome b5 + 2 H2O (R12172, EC 1.14.19.3). Catalysed by acyl-CoA 6-desaturase (Delta-6 desaturase): 121330343.
  Palmitoyl-CoA => Palmitoleoyl-CoA. Palmitoyl-CoA + 2 Ferrocytochrome b5 + Oxygen + 2 H+ <=> Palmitoleoyl-CoA + 2 Ferricytochrome b5 + 2 H2O (R12173, EC 1.14.19.1). Catalysed by stearoyl-CoA desaturase (Delta-9 desaturase): 121301240, 121316453, 121321840, 121325552.

Other genes on the map
  121313048: elongation of very long chain fatty acids protein 2-like [K10205; EC 2.3.1.199]
  121314530: elongation of very long chain fatty acids protein 2-like [K10205; EC 2.3.1.199]
  121315755: elongation of very long chain fatty acids protein 5-like [K10244; EC 2.3.1.199]
  elovl5 (121316855): elongation of very long chain fatty acids protein 5 [K10244; EC 2.3.1.199]
  121327249: elongation of very long chain fatty acids protein 1-like [K10247; EC 2.3.1.199]
  121330968: elongation of very long chain fatty acids protein 1-like [K10247; EC 2.3.1.199]
  121316262: elongation of very long chain fatty acids protein 4-like [K10249; EC 2.3.1.199]
  121317389: elongation of very long chain fatty acids protein 4-like [K10249; EC 2.3.1.199]
  elovl8b (121326473): ELOVL fatty acid elongase 8b [K10249; EC 2.3.1.199]
  121300814: elongation of very long chain fatty acids protein 7-like [K10250; EC 2.3.1.199]
  121316835: elongation of very long chain fatty acids protein 7-like [K10250; EC 2.3.1.199]

Modules complete in this genome
  Fatty acid elongation in endoplasmic reticulum (M00415)
  beta-Oxidation, peroxisome, VLCFA (M00861)
